# Protein biosynthesis > translation initiation > Pre-Initiation Complex (PIC) module > eIF2 Met-tRNA binding factor activity > eIF2-GDP recycling complex (eIF2B)

Organism: Setaria italica
Source: MapMan bin assignment (PLAZA 5.0)

Protein biosynthesis > translation initiation > Pre-Initiation Complex (PIC) module > eIF2 Met-tRNA binding factor activity > eIF2-GDP recycling complex (eIF2B) > component eIF2B-alpha (1):
Seita.3G359800

Protein biosynthesis > translation initiation > Pre-Initiation Complex (PIC) module > eIF2 Met-tRNA binding factor activity > eIF2-GDP recycling complex (eIF2B) > component eIF2B-beta (1):
- Seita.9G253100

Protein biosynthesis > translation initiation > Pre-Initiation Complex (PIC) module > eIF2 Met-tRNA binding factor activity > eIF2-GDP recycling complex (eIF2B) > component eIF2B-gamma (1):
- Seita.4G159900

Protein biosynthesis > translation initiation > Pre-Initiation Complex (PIC) module > eIF2 Met-tRNA binding factor activity > eIF2-GDP recycling complex (eIF2B) > component eIF2B-delta (2):
- Seita.9G156300
- Seita.3G391100

Protein biosynthesis > translation initiation > Pre-Initiation Complex (PIC) module > eIF2 Met-tRNA binding factor activity > eIF2-GDP recycling complex (eIF2B) > component eIF2B-epsilon (1):
- Seita.1G361100

Identifier: 17.4.1.2.3
Parent bin: Protein biosynthesis > translation initiation > Pre-Initiation Complex (PIC) module > eIF2 Met-tRNA binding factor activity
Child terms with annotated genes: Protein biosynthesis > translation initiation > Pre-Initiation Complex (PIC) module > eIF2 Met-tRNA binding factor activity > eIF2-GDP recycling complex (eIF2B) > component eIF2B-alpha (1); Protein biosynthesis > translation initiation > Pre-Initiation Complex (PIC) module > eIF2 Met-tRNA binding factor activity > eIF2-GDP recycling complex (eIF2B) > component eIF2B-beta (1); Protein biosynthesis > translation initiation > Pre-Initiation Complex (PIC) module > eIF2 Met-tRNA binding factor activity > eIF2-GDP recycling complex (eIF2B) > component eIF2B-gamma (1); Protein biosynthesis > translation initiation > Pre-Initiation Complex (PIC) module > eIF2 Met-tRNA binding factor activity > eIF2-GDP recycling complex (eIF2B) > component eIF2B-delta (2); Protein biosynthesis > translation initiation > Pre-Initiation Complex (PIC) module > eIF2 Met-tRNA binding factor activity > eIF2-GDP recycling complex (eIF2B) > component eIF2B-epsilon (1)
